Organism: Shigella flexneri. Proteins placed by automatic annotation (unreviewed entries).

Sub-pathway: thiamine diphosphate from thiamine phosphate
Step 1 of 1: thiamine-phosphate kinase (EC 2.7.4.16). Genes: thiL (SF0354, A0A2S4MTC3)
  thiamine phosphate + ATP = thiamine diphosphate + ADP [RHEA:15913]

Not placed at a step:
Other members. Genes: thiD (SF2165, A0A0H2V0H4)

Pathway: thiamine diphosphate biosynthesis (cofactor biosynthesis) in Shigella flexneri.
